Protein lipoylation via endogenous pathway in Corticibacter populi

Class: Protein modification. Proteins placed by automatic annotation (unreviewed entries).

Sub-pathway: protein N(6)-(lipoyl)lysine from octanoyl-[acyl-carrier-protein]
Step 1 of 2: lipoyl(octanoyl) transferase (EC 2.3.1.181). Genes: lipB (D8I35_04790, A0A3M6QZE8)
  octanoyl-[ACP] + L-lysyl-[protein] = N(6)-octanoyl-L-lysyl-[protein] + holo-[ACP] + H(+) [RHEA:17665]
Step 2 of 2: lipoyl synthase (EC 2.8.1.8). Genes: lipA (D8I35_04795, A0A3M6QZG6)
  [[Fe-S] cluster scaffold protein carrying a second [4Fe-4S](2+) cluster] + N(6)-octanoyl-L-lysyl-[protein] + 2 oxidized [2Fe-2S]-[ferredoxin] + 2 S-adenosyl-L-methionine + 4 H(+) = [[Fe-S] cluster scaffold protein] + N(6)-[(R)-dihydrolipoyl]-L-lysyl-[protein] + 4 Fe(3+) + 2 hydrogen sulfide + 2 5'-deoxyadenosine + 2 L-methionine + 2 reduced [2Fe-2S]-[ferredoxin] [RHEA:16585]
